One subsystem of 10089 (GEMsforTrophicLevels), a genome-scale metabolic model of Mus caroli: 16 reactions and 14 genes.

1. HMR_4592, EC 1.1.1.21
   D-xylose + H+ + NADPH <-> NADP+ + xylitol  (cytosol)
   Genes: LOC110296013 [MGP_CAROLIEiJ_G0028204] or LOC110295915 [MGP_CAROLIEiJ_G0028205] or LOC110295916 [MGP_CAROLIEiJ_G0028208]

2. HMR_4591, EC 1.1.1.15
   NAD+ + xylitol -> H+ + L-xylulose + NADH  (cytosol)
   Genes: Pecr [MGP_CAROLIEiJ_G0014241] or Mecr [MGP_CAROLIEiJ_G0026554]
   Evidence: PMID 13373783

3. HMR_4590, EC 1.1.1.10
   H+ + L-xylulose + NADPH -> NADP+ + xylitol  (cytosol)
   Genes: LOC110304398 [MGP_CAROLIEiJ_G0017542]
   Evidence: PMID 28341, 4397414, 6821187

4. HMR_4593, EC 1.1.1.9
   NAD+ + xylitol -> D-xylulose + H+ + NADH  (cytosol)
   Genes: Sord [MGP_CAROLIEiJ_G0024209]

5. HMR_4595, EC 2.7.1.17
   ADP + D-xylulose-5-phosphate + H+ <-> ATP + D-xylulose  (cytosol)
   Genes: Xylb [MGP_CAROLIEiJ_G0032800]

6. HMR_8342
   H+ + L-xylulose + NADH <-> L-arabitol + NAD+  (cytosol)

7. HMR_8353
   3-dehydro-L-gulonate + H+ <-> CO2 + L-xylulose  (cytosol)

8. HMR_4594, EC 1.1.1.179
   D-xylose + NADP+ -> D-xylonolactone + H+ + NADPH  (cytosol)
   Genes: Dhdh [MGP_CAROLIEiJ_G0029722]

9. HMR_8341, EC 1.1.1.21, 1.1.1.2
   H+ + L-arabinose + NADPH -> L-arabitol + NADP+  (cytosol)
   Genes: Akr1a1 [MGP_CAROLIEiJ_G0026337] or LOC110296013 [MGP_CAROLIEiJ_G0028204]

10. HMR_8344
   glucuronate + H+ + NADPH <-> L-gulonate + NADP+  (endoplasmic reticulum)
   Genes: Akr1a1 [MGP_CAROLIEiJ_G0026337]

11. HMR_8352
   3-dehydro-L-gulonate + H+ + NADH <-> L-gulonate + NAD+  (cytosol)
   Genes: Cryl1 [MGP_CAROLIEiJ_G0019348]

12. HMR_6537, EC 1.1.1.2
   glucuronate + H+ + NADPH <-> L-gulonate + NADP+  (cytosol)
   Genes: Akr1a1 [MGP_CAROLIEiJ_G0026337]
   Evidence: PMID 1748675

13. HMR_8726
   ATP + D-ribulose -> ADP + H+ + ribulose-5-phosphate  (cytosol)
   Genes: Rbks [MGP_CAROLIEiJ_G0027099]

14. HMR_8727, EC 2.4.1.117
   H2O + UDP-glucuronate -> D-glucuronate 1-phosphate + 2 H+ + UMP  (cytosol)
   Genes: Alg5 [MGP_CAROLIEiJ_G0024993]

15. HMR_8728
   D-glucuronate 1-phosphate + H2O -> glucuronate + Pi  (cytosol)

16. HMR_8729, EC 4.1.1.35
   H2O + UDP-glucuronate -> glucuronate + H+ + UDP  (cytosol)
   Genes: Uxs1 [MGP_CAROLIEiJ_G0014095]

Subsystem: Pentose and glucuronate interconversions